Organism: Vasconcelosia minhoensis LEGE 07310. Proteins placed by automatic annotation (unreviewed entries).

Sub-pathway: 1,4-dihydroxy-2-naphthoate from chorismate
Step 2 of 7: 2-succinyl-5-enolpyruvyl-6-hydroxy-3-cyclohexene-1-carboxylic-acid synthase (EC 2.2.1.9). Genes: menD (IQ241_10370, A0A8J7ACK3)
  isochorismate + 2-oxoglutarate + H(+) = 5-enolpyruvoyl-6-hydroxy-2-succinyl-cyclohex-3-ene-1-carboxylate + CO2 [RHEA:25593]
Step 3 of 7: 2-succinyl-6-hydroxy-2,4-cyclohexadiene-1-carboxylate synthase (EC 4.2.99.20). Genes: menH (IQ241_10375, A0A8J7AX92)
  5-enolpyruvoyl-6-hydroxy-2-succinyl-cyclohex-3-ene-1-carboxylate = (1R,6R)-6-hydroxy-2-succinyl-cyclohexa-2,4-diene-1-carboxylate + pyruvate [RHEA:25597]
Step 4 of 7: o-succinylbenzoate synthase (EC 4.2.1.113). Genes: menC (IQ241_12630, A0A8J7DM17)
  (1R,6R)-6-hydroxy-2-succinyl-cyclohexa-2,4-diene-1-carboxylate = 2-succinylbenzoate + H2O [RHEA:10196]
Step 6 of 7: 1,4-dihydroxy-2-naphthoyl-CoA synthase (EC 4.1.3.36). Genes: menB (IQ241_05080, A0A8J7A6B0)
  2-succinylbenzoyl-CoA + H(+) = 1,4-dihydroxy-2-naphthoyl-CoA + H2O [RHEA:26562]
Step 7 of 7: 1,4-dihydroxy-2-naphthoyl-CoA hydrolase (EC 3.1.2.28). Genes: IQ241_12640 (A0A8J7DCX2)
  1,4-dihydroxy-2-naphthoyl-CoA + H2O = 1,4-dihydroxy-2-naphthoate + CoA + H(+) [RHEA:26309]

Pathway: 1,4-dihydroxy-2-naphthoate biosynthesis (quinol/quinone metabolism) in Vasconcelosia minhoensis LEGE 07310.
